MapMan bin: protein > aa activation > tyrosine-tRNA ligase
Species: Eucalyptus grandis
Database: MapMan bin assignment (MapMan 3, Phytozome 201)
Identifier: 29.1.1
Parent bin: protein > aa activation

Genes assigned to this bin (1):
- LOC104433953 (tyrosine--tRNA ligase 1, cytoplasmic)
